Protein modification > glycosylation > N-linked glycosylation > dolichol-phosphate-linked oligosaccharide precursor assembly > beta-1,4-mannosyl-transferase (ALG1)
Oryza sativa ssp. indica, MapMan bin assignment (PLAZA 5.0)

Identifier: 18.1.1.4.3
Parent bin: Protein modification > glycosylation > N-linked glycosylation > dolichol-phosphate-linked oligosaccharide precursor assembly

Genes assigned to this bin (2):
- OsR498G0305329800.01
- OsR498G0612787000.01
